GDP-mannose biosynthesis

Organism: Kalanchoe fedtschenkoi
Source: KfedtschenkoiCyc enzyme list, placed on PMN pathways by enzyme name (computationally predicted pathway/genome database)

Identifier: PWY-5659
Pathway class: GDP-sugar Biosynthesis
Linked pathways: GDP-α-D-mannose -> GDP-L-fucose biosynthesis I (from GDP-D-mannose)
Evidence in the reference record: experimental

Summary (from the reference record of this pathway):
General Information: Most of the carbon fixed by higher plants is used in the the synthesis of the cell wall. In addition, smaller amounts are also incorporated into a variety of glycosylated molecules, such as glycoproteins, proteoglycans and glycolipids. The enzymes involved in the synthesis of these molecules are known as glycosyltransferases, which utilize nucleoside 5'-diphospho-sugars (also known as or NTP-sugars, sugar nucleotides or nucleotide sugars) as donor substrates. Two of the major points of synthesis of NTP-sugars are the synthesis of UDP-D-glucose and GDP-α-D-mannose, from which most other NTP-sugars are derived. GDP-α-D-mannose is synthesized from α-D-mannose 1-phosphate and GTP by a GDP-mannose pyrophosphorylase. GDP-mannose is a precursor for a number of other GDP-sugars including GDP-L-fucose and GDP-β-L-galactose, the latter being involved in ascorbic acid (vitamin C) biosynthesis (see L-ascorbate biosynthesis I (L-galactose pathway)). Furthermore, GDP-mannose is important for the addition of mannose residues to cell wall molecules [PMID 11226227], as well as a precursor of GDP-fucose (see GDP-L-fucose biosynthesis I (from GDP-D-mannose)), which is used to add fucose residues [PMID 10373113, 11226227].

Steps:
1. α-D-glucose 6-phosphate <=> β-D-fructofuranose 6-phosphate (EC 5.3.1.9; PGLUCISOM-RXN)
   enzyme: glucose-6-phosphate isomerase, encoded by Kaladp0089s0069, Kaladp0095s0394, Kaladp0099s0026
2. β-D-fructofuranose 6-phosphate <=> D-mannopyranose 6-phosphate (EC 5.3.1.8; MANNPISOM-RXN)
   enzyme: mannose-6-phosphate isomerase, encoded by Kaladp0016s0012, Kaladp0016s0015, Kaladp1222s0038
3. D-mannopyranose 6-phosphate => α-D-mannose 1-phosphate (EC 5.4.2.8; PHOSMANMUT-RXN)
   enzyme: phosphomannomutase, encoded by Kaladp0101s0022, Kaladp0093s0013, Kaladp0064s0039
4. H+ + α-D-mannose 1-phosphate + GTP => GDP-α-D-mannose + diphosphate (EC 2.7.7.13; 2.7.7.13-RXN)
   enzyme: mannose-1-phosphate guanylyltransferase, encoded by Kaladp0101s0070, Kaladp0041s0042, Kaladp0100s0088, Kaladp0048s0897

Genes (13): Kaladp0089s0069, Kaladp0095s0394, Kaladp0099s0026, Kaladp0016s0012, Kaladp0016s0015, Kaladp1222s0038, Kaladp0101s0022, Kaladp0093s0013, Kaladp0064s0039, Kaladp0101s0070, Kaladp0041s0042, Kaladp0100s0088, Kaladp0048s0897
